Alpha-ribazole biosynthesis in Bermanella marisrubri

Class: Nucleoside biosynthesis. Proteins placed by automatic annotation (unreviewed entries).

Sub-pathway: alpha-ribazole from 5,6-dimethylbenzimidazole
Step 1 of 2: nicotinate-nucleotide--dimethylbenzimidazole phosphoribosyltransferase (EC 2.4.2.21). Genes: cobT (RED65_04805, Q1MZQ9)
  5,6-dimethylbenzimidazole + nicotinate beta-D-ribonucleotide = alpha-ribazole 5'-phosphate + nicotinate + H(+) [RHEA:11196]
